RNA biosynthesis > RNA polymerase III-dependent transcription > TFIIIf transcription factor heterodimer
Capsicum annuum, MapMan bin assignment (PLAZA 5.0)

Identifier: 15.4.6
Parent bin: RNA biosynthesis > RNA polymerase III-dependent transcription
Child terms with annotated genes: RNA biosynthesis > RNA polymerase III-dependent transcription > TFIIIf transcription factor heterodimer > small subunit (2); RNA biosynthesis > RNA polymerase III-dependent transcription > TFIIIf transcription factor heterodimer > large subunit (2)

RNA biosynthesis > RNA polymerase III-dependent transcription > TFIIIf transcription factor heterodimer > small subunit (2):
- CAN.G358.119
- CAN.G1058.29

RNA biosynthesis > RNA polymerase III-dependent transcription > TFIIIf transcription factor heterodimer > large subunit (2):
CAN.G937.6, CAN.G1156.43
